A KEGG organism pathway
Organism: Streptomyces nigra (Prokaryotes > Bacteria > Actinomycetota > Streptomyces)
Genes are placed on KEGG's reference pathway by orthology. The organism may not use every step.
Only part of this genome's gene assignments is listed here.

## Genes
DC008_23600: ATP-dependent DNA ligase [K01971; EC 6.5.1.1]
DC008_28495: ATP-dependent DNA ligase [K01971; EC 6.5.1.1]
DC008_32060: ATP-dependent DNA ligase [K01971; EC 6.5.1.1]

Name of this pathway: Non-homologous end-joining - Streptomyces nigra
KEGG pathway snz03450
Class: Genetic Information Processing > Replication and repair

Nonhomologous end joining (NHEJ) eliminates DNA double-strand breaks (DSBs) by direct ligation. NHEJ involves binding of the KU heterodimer to double-stranded DNA ends, recruitment of DNA-PKcs (MRX complex in yeast), processing of ends, and recruitment of the DNA ligase IV (LIG4)-XRCC4 complex, which brings about ligation. A recent study shows that bacteria accomplish NHEJ using just two proteins (Ku and DNA ligase), whereas eukaryotes require many factors. NHEJ repairs DSBs at all stages of the cell cycle, bringing about the ligation of two DNA DSBs without the need for sequence homology, and so is error-prone.
